Cysteine and methionine metabolism - Flaviflexus salsibiostraticola
KEGG pathway fsl00270
Organism: Flaviflexus salsibiostraticola (Prokaryotes > Bacteria > Actinomycetota > Flaviflexus)
Projected from a reference pathway through KEGG orthologs, so not all of it need apply to this organism.
Class: Metabolism > Amino acid metabolism

Cysteine and methionine are sulfur-containing amino acids. Cysteine is synthesized from serine through different pathways in different organism groups. In bacteria and plants, cysteine is converted from serine (via acetylserine) by transfer of hydrogen sulfide. In animals, methionine-derived homocysteine is used as sulfur source and its condensation product with serine (cystathionine) is converted to cysteine. Cysteine is metabolized to pyruvate in multiple routes. Methionine is an essential amino acid, which animals cannot synthesize. In bacteria and plants, methionine is synthesized from aspartate. S-Adenosylmethionine (SAM), synthesized from methionine and ATP, is a methyl group donor in many important transfer reactions including DNA methylation for regulation of gene expression. SAM may also be used to regenerate methionine in the methionine salvage pathway.

[Methionine biosynthesis, aspartate => homoserine => methionine (module M00017, complete in this genome)]
1. L-Aspartate => 4-Phospho-L-aspartate. ATP + L-Aspartate <=> ADP + 4-Phospho-L-aspartate (R00480, EC 2.7.2.4). Catalysed by aspartate kinase: EJO69_09485.
2. 4-Phospho-L-aspartate => L-Aspartate 4-semialdehyde. L-Aspartate 4-semialdehyde + Orthophosphate + NADP+ <=> 4-Phospho-L-aspartate + NADPH + H+ (R02291, EC 1.2.1.11). Catalysed by aspartate-semialdehyde dehydrogenase: EJO69_09490.
3. L-Aspartate 4-semialdehyde <=> L-Homoserine. L-Homoserine + NAD+ <=> L-Aspartate 4-semialdehyde + NADH + H+ (R01773, EC 1.1.1.3). Catalysed by homoserine dehydrogenase: EJO69_06050. Alternatively: L-Homoserine + NADP+ <=> L-Aspartate 4-semialdehyde + NADPH + H+ (R01775, EC 1.1.1.3). Catalysed by homoserine dehydrogenase: EJO69_06050.
4. L-Homoserine <=> O-Succinyl-L-homoserine. Succinyl-CoA + L-Homoserine <=> CoA + O-Succinyl-L-homoserine (R01777, EC 2.3.1.46). Catalysed by homoserine O-acetyltransferase/O-succinyltransferase: EJO69_06765.
5. O-Succinyl-L-homoserine => L-Cystathionine. O-Succinyl-L-homoserine + L-Cysteine <=> L-Cystathionine + Succinate (R03260, EC 2.5.1.48). Catalysed by cystathionine gamma-synthase: EJO69_04140, EJO69_04315.
6. From the product of step 3: L-Homoserine => O-Phospho-L-homoserine. ATP + L-Homoserine <=> ADP + O-Phospho-L-homoserine (R01771, EC 2.7.1.39). Catalysed by homoserine kinase: EJO69_06040.
7. O-Phospho-L-homoserine => L-Cystathionine. Reaction R13363. No gene is listed for this step.
8. L-Cystathionine => L-Homocysteine. L-Cystathionine + H2O <=> L-Homocysteine + Ammonia + Pyruvate (R01286, EC 4.4.1.13). Catalysed by cysteine-S-conjugate beta-lyase: EJO69_04245.
9. L-Homocysteine => L-Methionine. 5-Methyltetrahydropteroyltri-L-glutamate + L-Homocysteine <=> Tetrahydropteroyltri-L-glutamate + L-Methionine (R04405, EC 2.1.1.14). Catalysed by 5-methyltetrahydropteroyltriglutamate--homocysteine methyltransferase: EJO69_07345, EJO69_10885.

[Cysteine biosynthesis, serine => cysteine (module M00021, complete in this genome)]
1. L-Serine <=> O-Acetyl-L-serine. L-Serine + Acetyl-CoA <=> O-Acetyl-L-serine + CoA (R00586, EC 2.3.1.30). Catalysed by serine O-acetyltransferase: cysE (EJO69_05220).
2. O-Acetyl-L-serine + Hydrogen sulfide => L-Cysteine. O-Acetyl-L-serine + Hydrogen sulfide <=> L-Cysteine + Acetate (R00897, EC 2.5.1.47). Catalysed by cysteine synthase: cysK (EJO69_05215).

[Cysteine biosynthesis, methionine => cysteine (module M00609, partly present)]
1. L-Methionine => S-Adenosyl-L-methionine. Orthophosphate + Diphosphate + S-Adenosyl-L-methionine <=> ATP + L-Methionine + H2O (R00177, EC 2.5.1.6). Catalysed by S-adenosylmethionine synthetase: EJO69_02375.
2. S-Adenosyl-L-methionine => S-Adenosyl-L-homocysteine. Reaction R10404. No gene is listed for this step.
3. S-Adenosyl-L-homocysteine => S-Ribosyl-L-homocysteine. S-Adenosyl-L-homocysteine + H2O <=> S-Ribosyl-L-homocysteine + Adenine (R00194, EC 3.2.2.9). Catalysed by adenosylhomocysteine nucleosidase: mtnN (EJO69_08120).
4. S-Ribosyl-L-homocysteine => L-Homocysteine. S-Ribosyl-L-homocysteine <=> (S)-4,5-Dihydroxypentane-2,3-dione + L-Homocysteine (R01291, EC 4.4.1.21). Catalysed by S-ribosylhomocysteine lyase: EJO69_08115.
5. L-Homocysteine => L-Cystathionine. Reaction R10305. No gene is listed for this step.
6. L-Cystathionine <=> L-Cysteine. Reaction R01001. No gene is listed for this step.

[Further reactions]
  5'-Methylthioadenosine => 5-Methylthio-D-ribose. 5'-Methylthioadenosine + H2O <=> Adenine + 5-Methylthio-D-ribose (R01401, EC 3.2.2.9). Catalysed by adenosylhomocysteine nucleosidase: mtnN.
  5'-Methylthioadenosine => S-Methyl-5-thio-D-ribose 1-phosphate. 5'-Methylthioadenosine + Orthophosphate <=> Adenine + S-Methyl-5-thio-D-ribose 1-phosphate (R01402, EC 2.4.2.28). Catalysed by purine-nucleoside/S-methyl-5'-thioadenosine phosphorylase / adenosine deaminase: EJO69_00535.
  Methanethiol => L-Methionine. O-Acetyl-L-homoserine + Methanethiol <=> L-Methionine + Acetate (R00651, EC 2.5.1.49). Catalysed by O-acetylhomoserine (thiol)-lyase: EJO69_06760.
  L-Homoserine => O-Acetyl-L-homoserine. Acetyl-CoA + L-Homoserine <=> CoA + O-Acetyl-L-homoserine (R01776, EC 2.3.1.31). Catalysed by homoserine O-acetyltransferase/O-succinyltransferase: EJO69_06765.
  O-Acetyl-L-homoserine => L-Homocysteine. O-Acetyl-L-homoserine + Hydrogen sulfide <=> L-Homocysteine + Acetate (R01287, EC 2.5.1.49). Catalysed by O-acetylhomoserine (thiol)-lyase: EJO69_06760.
  O-Acetyl-L-homoserine => L-Homocysteine. O-Acetyl-L-homoserine + Thiosulfate + Thioredoxin + H+ <=> L-Homocysteine + Sulfite + Thioredoxin disulfide + Acetate (R02026). Catalysed by cystathionine gamma-synthase: EJO69_04140, EJO69_04315; O-acetylhomoserine (thiol)-lyase: EJO69_06760.
  O-Acetyl-L-homoserine => L-Cystathionine. O-Acetyl-L-homoserine + L-Cysteine <=> L-Cystathionine + Acetate (R03217, EC 2.5.1.48). Catalysed by cystathionine gamma-synthase: EJO69_04140, EJO69_04315.
  O-Succinyl-L-homoserine => 2-Oxobutanoate. O-Succinyl-L-homoserine + H2O <=> 2-Oxobutanoate + Succinate + Ammonia (R00999, EC 2.5.1.48). Catalysed by cystathionine gamma-synthase: EJO69_04140, EJO69_04315.
  2-Oxobutanoate <=> (S)-2-Aminobutanoate. (S)-2-Aminobutanoate + 2-Oxoglutarate <=> 2-Oxobutanoate + L-Glutamate (R10991, EC 2.6.1.42). Catalysed by branched-chain amino acid aminotransferase: EJO69_05475.
  O-Succinyl-L-homoserine => L-Homocysteine. O-Succinyl-L-homoserine + Hydrogen sulfide <=> L-Homocysteine + Succinate (R01288, EC 2.5.1.48). Catalysed by cystathionine gamma-synthase: EJO69_04140, EJO69_04315.
  L-Cysteine <=> Pyruvate. L-Cysteine + H2O <=> Hydrogen sulfide + Pyruvate + Ammonia (R00782, EC 4.4.1.13). Catalysed by cysteine-S-conjugate beta-lyase: EJO69_04245.
  3-Sulfino-L-alanine => 3-Sulfinylpyruvate. 3-Sulfino-L-alanine + 2-Oxoglutarate <=> 3-Sulfinylpyruvate + L-Glutamate (R02619, EC 2.6.1.1). Catalysed by aspartate aminotransferase: EJO69_11795.
  Mercaptopyruvate => 3-Mercaptolactate. 3-Mercaptolactate + NAD+ <=> Mercaptopyruvate + NADH + H+ (R03104, EC 1.1.1.27). Catalysed by L-lactate dehydrogenase: EJO69_07595.
  L-Cysteine <=> Mercaptopyruvate. L-Cysteine + 2-Oxoglutarate <=> Mercaptopyruvate + Glutamate (R00896, EC 2.6.1.1). Catalysed by aspartate aminotransferase: EJO69_11795.
  L-Cysteate <=> 3-Sulfopyruvate. L-Cysteate + 2-Oxoglutarate <=> 3-Sulfopyruvate + L-Glutamate (R02433, EC 2.6.1.1). Catalysed by aspartate aminotransferase: EJO69_11795.
  L-Cystine => Thiocysteine. L-Cystine + H2O <=> Pyruvate + Ammonia + Thiocysteine (R02408, EC 4.4.1.13). Catalysed by cysteine-S-conjugate beta-lyase: EJO69_04245.
  L-Serine => Dehydroalanine. L-Serine <=> Dehydroalanine + H2O (R00590, EC 4.3.1.17). Catalysed by L-serine dehydratase: EJO69_08100.
  O-Phospho-L-serine <=> 3-Phosphonooxypyruvate. O-Phospho-L-serine + 2-Oxoglutarate <=> 3-Phosphonooxypyruvate + L-Glutamate (R04173, EC 2.6.1.52). Catalysed by phosphoserine aminotransferase: EJO69_09650.
  3-Phosphonooxypyruvate <=> 3-Phospho-D-glycerate. 3-Phospho-D-glycerate + NAD+ <=> 3-Phosphonooxypyruvate + NADH + H+ (R01513, EC 1.1.1.95). Catalysed by D-3-phosphoglycerate dehydrogenase / 2-oxoglutarate reductase: EJO69_00430, EJO69_01680, EJO69_02245, EJO69_06565.
  O-Phospho-L-serine => L-Cysteine. O-Phospho-L-serine + Hydrogen sulfide <=> L-Cysteine + Orthophosphate (R07274, EC 2.5.1.47). Catalysed by cysteine synthase: cysK.
  (2R)-3-Sulfolactate <=> 3-Sulfopyruvate. (2R)-3-Sulfolactate + NAD+ <=> 3-Sulfopyruvate + NADH + H+ (R07136, EC 1.1.1.37). Catalysed by malate dehydrogenase: EJO69_04620.

[Compounds on the reference map, across all species]
S-Adenosyl-L-methionine; S-Adenosyl-L-homocysteine; Pyruvate; L-Alanine; L-Aspartate; Glutathione; Sulfate; L-Serine; L-Methionine; Sulfite; L-Cysteine; 2-Oxobutanoate; L-Homocysteine; 5'-Methylthioadenosine; 3-Phospho-D-glycerate; L-Homoserine; Hydrogen sulfide; Methanethiol; L-Aspartate 4-semialdehyde; L-Cystine; L-Cysteate; 3-Sulfino-L-alanine; D-Cysteine; Mercaptopyruvate; O-Acetyl-L-serine; O-Phospho-L-serine; O-Acetyl-L-homoserine; O-Phospho-L-homoserine; O-Succinyl-L-homoserine; S-Adenosylmethioninamine; 4-Methylthio-2-oxobutanoic acid; 1-Aminocyclopropane-1-carboxylate; L-Homocystine; Thiocysteine; Dehydroalanine; L-Cystathionine; (S)-2-Aminobutanoate; L-Methionine S-oxide; 4-Phospho-L-aspartate; 5-Methylthio-D-ribose; N-Formylmethionine; 3-Phosphonooxypyruvate; S-Inosyl-L-homocysteine; S-Ribosyl-L-homocysteine; S-Methyl-5-thio-D-ribose 1-phosphate; S-Methyl-5-thio-D-ribulose 1-phosphate; Nicotianamine; Aminoacyl-L-methionine; S-Glutathionyl-L-cysteine; 3-Sulfinylpyruvate; 3-Sulfopyruvate; 3-Mercaptolactate; S-Sulfo-L-cysteine; Ethylene; 3-(Methylthio)propanoate; Sulfur dioxide; 1-Deoxy-D-xylulose 5-phosphate; HSO3-; (S)-3-Sulfolactate; (2R)-3-Sulfolactate; 1,2-Dihydroxy-5-(methylthio)pent-1-en-3-one; 2,3-Diketo-5-methylthiopentyl-1-phosphate; 2-Hydroxy-3-keto-5-methylthiopentenyl-1-phosphate; N-Acyl-L-homoserine lactone; 5'-S-Methyl-5'-thioinosine; gamma-L-Glutamyl-L-2-aminobutyrate; Ophthalmate; S-Methyl-1-thio-D-xylulose 5-phosphate

[Modules complete in this genome]
  Cysteine biosynthesis, serine => cysteine (M00021)
  Methionine biosynthesis, aspartate => homoserine => methionine (M00017)

[Related pathways]
  Glycolysis / Gluconeogenesis; Alanine, aspartate and glutamate metabolism; Glycine, serine and threonine metabolism; Valine, leucine and isoleucine biosynthesis; Taurine and hypotaurine metabolism; Glutathione metabolism; Pyruvate metabolism; Propanoate metabolism; Pantothenate and CoA biosynthesis; Terpenoid backbone biosynthesis; Sulfur metabolism
